Betaine biosynthesis via choline pathway in Marinobacter halophilus

Class: Amine and polyamine biosynthesis. Proteins placed by automatic annotation (unreviewed entries).

Sub-pathway: betaine from betaine aldehyde
Step 1 of 1: betaine-aldehyde dehydrogenase (EC 1.2.1.8); choline dehydrogenase (EC 1.1.99.1). Genes: betA (C7H08_03420, A0A2T1KHI0)
  betaine aldehyde + NAD(+) + H2O = glycine betaine + NADH + 2 H(+) [RHEA:15305]
  choline + A = betaine aldehyde + AH2 [RHEA:17433]

Not placed at a step:
Other members. Genes: betI (C7H08_03410, A0A2T1KIJ5)
